# Nicotinate and nicotinamide metabolism - Georhizobium profundi
KEGG pathway abaw00760
Organism: Georhizobium profundi (Prokaryotes > Bacteria > Alphaproteobacteria > Georhizobium)
Projected from a reference pathway through KEGG orthologs, so not all of it need apply to this organism.
Class: Metabolism > Metabolism of cofactors and vitamins

[NAD biosynthesis, aspartate => quinolinate => NAD (module M00115, complete in this genome)]
(1) L-Aspartate => Iminoaspartate. L-Aspartate + Oxygen <=> Iminoaspartate + Hydrogen peroxide (R00481, EC 1.4.3.16). Catalysed by L-aspartate oxidase: D5400_15525.
(2) Iminoaspartate => Quinolinate. Quinolinate + 2 H2O + Orthophosphate <=> Iminoaspartate + Glycerone phosphate (R04292, EC 2.5.1.72). Catalysed by quinolinate synthase: nadA (D5400_15535).
(3) Quinolinate => Nicotinate D-ribonucleotide. Nicotinate D-ribonucleotide + Diphosphate + CO2 <=> Quinolinate + 5-Phospho-alpha-D-ribose 1-diphosphate (R03348, EC 2.4.2.19). Catalysed by nicotinate-nucleotide pyrophosphorylase (carboxylating): nadC (D5400_15520).
(4) Nicotinate D-ribonucleotide <=> Deamino-NAD+. ATP + Nicotinate D-ribonucleotide <=> Diphosphate + Deamino-NAD+ (R03005, EC 2.7.7.18). Catalysed by nicotinate-nucleotide adenylyltransferase: D5400_03465.
(5) Deamino-NAD+ => NAD+. ATP + Deamino-NAD+ + Ammonia <=> AMP + Diphosphate + NAD+ (R00189, EC 6.3.1.5). Catalysed by NAD+ synthase: D5400_10910.

[Further reactions]
- Succinate semialdehyde => Succinate. Succinate semialdehyde + NAD+ + H2O <=> Succinate + NADH + H+ (R00713, EC 1.2.1.16). Catalysed by succinate-semialdehyde dehydrogenase / glutarate-semialdehyde dehydrogenase: D5400_04610, D5400_18540.
- Succinate semialdehyde => Succinate. Succinate semialdehyde + NADP+ + H2O <=> Succinate + NADPH + H+ (R00714, EC 1.2.1.16, 1.2.1.79). Catalysed by succinate-semialdehyde dehydrogenase / glutarate-semialdehyde dehydrogenase: D5400_04610, D5400_18540.
- Nicotinate D-ribonucleotide => Nicotinate D-ribonucleoside. Nicotinate D-ribonucleotide + H2O <=> Nicotinate D-ribonucleoside + Orthophosphate (R03346, EC 3.1.3.5). Catalysed by 5'/3'-nucleotidase: surE (D5400_13720); 5'-nucleotidase / UDP-sugar diphosphatase: D5400_19580.
- Nicotinate D-ribonucleoside <=> Nicotinate. Nicotinate D-ribonucleoside + Orthophosphate <=> Nicotinate + alpha-D-Ribose 1-phosphate + H+ (R02295, EC 2.4.2.1). Catalysed by purine-nucleoside phosphorylase: D5400_01685.
- Deamino-NAD+ => Nicotinate D-ribonucleotide. Deamino-NAD+ + H2O <=> AMP + Nicotinate D-ribonucleotide (R03004, EC 3.6.1.22, 3.6.1.9). Catalysed by NAD+ diphosphatase: D5400_01385; nucleoside triphosphate diphosphatase: D5400_12945.
- NAD+ => Nicotinamide D-ribonucleotide. NAD+ + H2O <=> AMP + Nicotinamide D-ribonucleotide (R00103, EC 3.6.1.22, 3.6.1.9). Catalysed by NAD+ diphosphatase: D5400_01385; nucleoside triphosphate diphosphatase: D5400_12945.
- Nicotinamide D-ribonucleotide <=> NAD+. ATP + Nicotinamide D-ribonucleotide <=> Diphosphate + NAD+ (R00137, EC 2.7.7.18). Catalysed by nicotinate-nucleotide adenylyltransferase: D5400_03465.
- NAD+ => NADP+. ATP + NAD+ <=> ADP + NADP+ (R00104, EC 2.7.1.23). Catalysed by NAD+ kinase: D5400_12985.
- NAD+ => Nicotinamide. NAD+ + Histone N6-acetyl-L-lysine + H2O <=> Nicotinamide + Histone-L-lysine + O-Acetyl-ADP-ribose + H+ (R10633, EC 2.3.1.286). Catalysed by NAD-dependent protein deacetylase/lipoamidase: D5400_17345.
- NAD+ => Nicotinamide. NAD+ + Protein N6-acetyl-L-lysine + H2O <=> Nicotinamide + Protein lysine + O-Acetyl-ADP-ribose + H+ (R10634, EC 2.3.1.286). Catalysed by NAD-dependent protein deacetylase/lipoamidase: D5400_17345.
- NAD+ <=> NADP+. NADPH + NAD+ + H+ <=> NADP+ + NADH + H+ (R13176, EC 7.1.1.1). Catalysed by proton-translocating NAD(P)+ transhydrogenase subunit alpha: D5400_19755, D5400_19760; proton-translocating NAD(P)+ transhydrogenase subunit beta: D5400_19750.
- Nicotinamide D-ribonucleotide <=> Nicotinamide. Nicotinamide D-ribonucleotide + Diphosphate <=> Nicotinamide + 5-Phospho-alpha-D-ribose 1-diphosphate (R01271, EC 2.4.2.12). Catalysed by nicotinamide phosphoribosyltransferase: D5400_00330.
- Nicotinamide D-ribonucleotide => Nicotinamide-beta-riboside. Nicotinamide D-ribonucleotide + H2O <=> Nicotinamide-beta-riboside + Orthophosphate (R02323, EC 3.1.3.5). Catalysed by 5'/3'-nucleotidase: surE; 5'-nucleotidase / UDP-sugar diphosphatase: D5400_19580.
- Nicotinamide-beta-riboside <=> Nicotinamide. Nicotinamide-beta-riboside + Orthophosphate <=> Nicotinamide + alpha-D-Ribose 1-phosphate (R02294, EC 2.4.2.1). Catalysed by purine-nucleoside phosphorylase: D5400_01685.

[Modules complete in this genome]
- NAD biosynthesis, aspartate => quinolinate => NAD (M00115)
